Menaquinone biosynthesis in Danaus chrysippus

Class: Quinol/quinone metabolism. Proteins placed by automatic annotation (unreviewed entries).

Other members. Genes: DCHRY22_LOCUS5526 (A0A8J2QJW4)
